G2/M DNA damage checkpoint

Organism: Bos taurus
Source: Reactome R-BTA-69473

Inferred computationally, by protein orthology, from the curated human pathway; names of forms and residue numbers follow that pathway's proteins.

Part of: G2/M Checkpoints
Contains the pathways:
- Chk1/Chk2(Cds1) mediated inactivation of Cyclin B:Cdk1 complex

Steps, following the curated links (steps without a link are placed after those that make their inputs):

1. CHEK2 is recruited to DNA DSBs
Reaction: CHEK2 + DNA DNA DSBs:p-MRN:p-S1981,Ac-K3016-ATM:KAT5:K63PolyUb-K14,K16,p-S139-H2AFX,Me2K21-HIST1H4A-Nucleosome:p-5T-MDC1:p-S102-WHSC1:RNF8:Zn2+:SUMO1:p-T4827-HERC2:UBE2N:UBE2V2:RNF168:PIAS4:p-S25,S1778-TP53BP1:p-4S,2T-BRCA1-A complex → DNA DNA DSBs:p-MRN:p-S1981,Ac-K3016-ATM:KAT5:K63PolyUb-K14,K16,p-S139-H2AFX,Me2K21-HIST1H4A-Nucleosome:p-5T-MDC1:p-S102-WHSC1:RNF8:Zn2+:SUMO1:p-T4827-HERC2:UBE2N:UBE2V2:RNF168:PIAS4:p-S25,S1778-TP53BP1:p-4S,2T-BRCA1-A complex:CHEK2
Compartment: nucleoplasm
Where:
  DNA DNA DSBs:p-MRN:p-S1981,Ac-K3016-ATM:KAT5:K63PolyUb-K14,K16,p-S139-H2AFX,Me2K21-HIST1H4A-Nucleosome:p-5T-MDC1:p-S102-WHSC1:RNF8:Zn2+:SUMO1:p-T4827-HERC2:UBE2N:UBE2V2:RNF168:PIAS4:p-S25,S1778-TP53BP1:p-4S,2T-BRCA1-A complex = complex of p-4S,2T-BRCA1-A Complex, DNA DNA DSBs:p-MRN:p-S1981,Ac-K3016-ATM:KAT5:K63PolyUb-K14,K16,p-S139-H2AFX,Me2K21-HIST1H4A-Nucleosome:p-5T-MDC1:p-S102-WHSC1:RNF8:Zn2+:SUMO1:p-T4827-HERC2:UBE2N:UBE2V2:RNF168:PIAS4:p-S25,S1778-TP53BP1
  p-4S,2T-BRCA1-A Complex = complex of BRCC3, BABAM1, phospho-ABRAXAS1, BABAM2, p-S1387,S1423,S1457,S1524-BRCA1:p-T714,T734-BARD1, UIMC1
  phospho-ABRAXAS1: with O-phospho-L-serine at 406
  p-S1387,S1423,S1457,S1524-BRCA1:p-T714,T734-BARD1 = any of K6PolyUb,p-5S-BRCA1:K6PolyUb,p-2T-BARD1, p-S1387,S1423,S1457,S1524-BRCA1:p-T714,T734-BARD1
  K6PolyUb,p-5S-BRCA1:K6PolyUb,p-2T-BARD1 = complex of phospho-BRCA1 {ubiquitinylated lysine, O-phospho-L-serine at 1387, O-phospho-L-serine at 1423, O-phospho-L-serine at 1457, O-phospho-L-serine at 1524}, phospho-BARD1 {ubiquitinylated lysine, O-phospho-L-threonine at 714, O-phospho-L-threonine at 734}
  DNA DNA DSBs:p-MRN:p-S1981,Ac-K3016-ATM:KAT5:K63PolyUb-K14,K16,p-S139-H2AFX,Me2K21-HIST1H4A-Nucleosome:p-5T-MDC1:p-S102-WHSC1:RNF8:Zn2+:SUMO1:p-T4827-HERC2:UBE2N:UBE2V2:RNF168:PIAS4:p-S25,S1778-TP53BP1 = complex of DNA DSBs:p-MRN:p-S1981,Ac-K3016-ATM:KAT5:K63PolyUb-K14,K16,p-S139-H2AFX,Me2K21-HIST1H4A-Nucleosome:p-5T-MDC1:p-S102-WHSC1:RNF8:Zn2+:SUMO1:p-T4827-HERC2:UBE2N:UBE2V2:RNF168:PIAS4, phospho-TP53BP1
  DNA DSBs:p-MRN:p-S1981,Ac-K3016-ATM:KAT5:K63PolyUb-K14,K16,p-S139-H2AFX,Me2K21-HIST1H4A-Nucleosome:p-5T-MDC1:p-S102-WHSC1:RNF8:Zn2+:SUMO1:p-T4827-HERC2:UBE2N:UBE2V2:RNF168:PIAS4 = complex of DNA DSBs:p-MRN:p-S1981,Ac-K3016-ATM:KAT5:K63PolyUb-K14,K16,p-S139-H2AFX,Me2K21-HIST1H4A-Nucleosome:p-5T-MDC1:p-S102-WHSC1, RNF168, PIAS4, RNF8:Zn2+:SUMO1:p-T4827-HERC2:UBE2N:UBE2V2
  DNA DSBs:p-MRN:p-S1981,Ac-K3016-ATM:KAT5:K63PolyUb-K14,K16,p-S139-H2AFX,Me2K21-HIST1H4A-Nucleosome:p-5T-MDC1:p-S102-WHSC1 = complex of DNA DSBs:p-MRN:p-S1981,Ac-K3016-ATM:KAT5:K63PolyUb-K14,K16,p-S139-H2AFX,Me2K21-HIST1H4A-Nucleosome:p-5T-MDC1, phospho-NSD2
  DNA DSBs:p-MRN:p-S1981,Ac-K3016-ATM:KAT5:K63PolyUb-K14,K16,p-S139-H2AFX,Me2K21-HIST1H4A-Nucleosome:p-5T-MDC1 = complex of p-5T-MDC1, DNA DSBs:p-MRN:p-S1981,Ac-K3016-ATM:KAT5:K63PolyUb-K14,K16,p-S139-H2AFX,Me2K21-HIST1H4A-Nucleosome
  p-5T-MDC1 = complex of 2 phospho-MDC1 {O-phospho-L-threonine at 4, O-phospho-L-threonine at 699, O-phospho-L-threonine at 719, O-phospho-L-threonine at 752, O-phospho-L-threonine at 765}
  DNA DSBs:p-MRN:p-S1981,Ac-K3016-ATM:KAT5:K63PolyUb-K14,K16,p-S139-H2AFX,Me2K21-HIST1H4A-Nucleosome = complex of DNA DSB:p-MRN:p-S1981,Ac-K3016-ATM:KAT5, K63PolyUb:K14,K16,p-S139-H2AFX,Me2K21-HIST1H4A-Nucleosome
  DNA DSB:p-MRN:p-S1981,Ac-K3016-ATM:KAT5 = complex of DNA DSBs:p-MRN, phospho-ATM, KAT5
  DNA DSBs:p-MRN = complex of DNA double-strand break ends, p-MRN
  p-MRN = complex of MRE11, phospho-NBN, RAD50
  phospho-NBN: with O-phospho-L-serine at 343
  phospho-ATM: with O-phospho-L-serine at 1981, N6-acetyl-L-lysine at 3016
  K63PolyUb:K14,K16,p-S139-H2AFX,Me2K21-HIST1H4A-Nucleosome = complex of 2 Homologues of HIST3H3, 2 Histone H2B, 2 Ghost homologue of K63PolyUb-K14,K16,p-S140-H2AFX, 2 Me2K21-HIST1H4 (H4C3)
  Homologues of HIST3H3 = any of H3-4, HIST3H3 (LOC107131750)
  Histone H2B = any of A0A452DJK3, HIST3H2BB homologue H2BC26, H2B1_BOVIN, Homologues of HIST1H2BL, HIST1H2BN homologue H2AC12, HIST1H2BB, HIST1H2BH homologue F2Z4E8, HIST1H2BO homologue G3MXG1, HIST2H2BE homologue E1BHL3, A0A3Q1MEU7
  Homologues of HIST1H2BL = any of HIST1H2BL homologue E1B7N8, HIST1H2BL homologue E1B896, HIST1H2BL homologue E1B975, HIST1H2BL homologue E1BAA6, HIST1H2BL homologue E1BDE9, HIST1H2BL homologue E1BL10, HIST1H2BL homologue E1BL49, HIST1H2BL homologue E1BM22, HIST1H2BL homologue E1BPK0, HIST1H2BL homologue F1MJU1, HIST1H2BL homologue F1N6G1, HIST1H2BL homologue G3MWH4, HIST1H2BL homologue G3MXG7, HIST1H2BL homologue G3MXL0, HIST1H2BL homologue G3MXT2, HIST1H2BL homologue G3MYB1, HIST1H2BL homologue G3MZR4, HIST1H2BL homologue G3N011, HIST1H2BL homologue G3N080, HIST1H2BL homologue G3N0F3, HIST1H2BL homologue G3N0L9, HIST1H2BL homologue G3N1G0, HIST1H2BL homologue G3N1R5, HIST1H2BL homologue G3N3L9, HIST1H2BL homologue G5E6I9, HIST1H2BL homologue G5E6T5, H2B1_BOVIN, H2B
  Me2K21-HIST1H4 (H4C3): with N6,N6-dimethyl-L-lysine at 21
  phospho-NSD2: with O-phospho-L-serine at 102
  RNF8:Zn2+:SUMO1:p-T4827-HERC2:UBE2N:UBE2V2 = complex of RNF8:Zn2+:SUMO1:p-T4827-HERC2, UBE2N:UBE2V2
  RNF8:Zn2+:SUMO1:p-T4827-HERC2 = complex of RNF8:Zn2+, phospho-HERC2 {sumoylated lysine, O-phospho-L-threonine at 4827}
  RNF8:Zn2+ = complex of 2 Zn2+, 2 RNF8
  UBE2N:UBE2V2 = complex of A0A3Q1MNS5, UBE2N
  phospho-TP53BP1: with O-phospho-L-serine at 25, O-phospho-L-serine at 1778
  DNA DNA DSBs:p-MRN:p-S1981,Ac-K3016-ATM:KAT5:K63PolyUb-K14,K16,p-S139-H2AFX,Me2K21-HIST1H4A-Nucleosome:p-5T-MDC1:p-S102-WHSC1:RNF8:Zn2+:SUMO1:p-T4827-HERC2:UBE2N:UBE2V2:RNF168:PIAS4:p-S25,S1778-TP53BP1:p-4S,2T-BRCA1-A complex:CHEK2 = complex of CHEK2, DNA DNA DSBs:p-MRN:p-S1981,Ac-K3016-ATM:KAT5:K63PolyUb-K14,K16,p-S139-H2AFX,Me2K21-HIST1H4A-Nucleosome:p-5T-MDC1:p-S102-WHSC1:RNF8:Zn2+:SUMO1:p-T4827-HERC2:UBE2N:UBE2V2:RNF168:PIAS4:p-S25,S1778-TP53BP1:p-4S,2T-BRCA1-A complex
References, PMID: 12364621, 19001859
Follows, from another pathway: Phosphorylation of BRCA1-A complex at multiple sites by ATM (in Recruitment and ATM-mediated phosphorylation of repair and signaling proteins at DNA double strand breaks)
Followed by: step 2

2. Phosphorylation and activation of CHEK2 by ATM
Reaction: ATP + DNA DNA DSBs:p-MRN:p-S1981,Ac-K3016-ATM:KAT5:K63PolyUb-K14,K16,p-S139-H2AFX,Me2K21-HIST1H4A-Nucleosome:p-5T-MDC1:p-S102-WHSC1:RNF8:Zn2+:SUMO1:p-T4827-HERC2:UBE2N:UBE2V2:RNF168:PIAS4:p-S25,S1778-TP53BP1:p-4S,2T-BRCA1-A complex:CHEK2 → ADP + phospho-CHEK2 {O-phospho-L-threonine at 68} + DNA DNA DSBs:p-MRN:p-S1981,Ac-K3016-ATM:KAT5:K63PolyUb-K14,K16,p-S139-H2AFX,Me2K21-HIST1H4A-Nucleosome:p-5T-MDC1:p-S102-WHSC1:RNF8:Zn2+:SUMO1:p-T4827-HERC2:UBE2N:UBE2V2:RNF168:PIAS4:p-S25,S1778-TP53BP1:p-4S,2T-BRCA1-A complex
Compartment: nucleoplasm
Enzyme or catalyst: DNA DNA DSBs:p-MRN:p-S1981,Ac-K3016-ATM:KAT5:K63PolyUb-K14,K16,p-S139-H2AFX,Me2K21-HIST1H4A-Nucleosome:p-5T-MDC1:p-S102-WHSC1:RNF8:Zn2+:SUMO1:p-T4827-HERC2:UBE2N:UBE2V2:RNF168:PIAS4:p-S25,S1778-TP53BP1:p-4S,2T-BRCA1-A complex:CHEK2, protein serine/threonine kinase activity (active unit: phospho-ATM) (EC 2.7.11.-)
References, PMID: 11025670, 10973490, 12364621, 12773400, 16150728
Followed by: step 3
Leads on, in another pathway, to: Phosphorylation of CDC25A by CHEK2 (in Ubiquitin-Mediated Degradation of Phosphorylated Cdc25A)

3. p-T68-CHEK2 dimerizes
Reaction: 2 phospho-CHEK2 {O-phospho-L-threonine at 68} → p-T68-CHEK2 dimer
Compartment: nucleoplasm
Where:
  p-T68-CHEK2 dimer = complex of 2 phospho-CHEK2 {O-phospho-L-threonine at 68}
References, PMID: 19782031
Followed by: step 4

4. p-T68-CHEK2 autophosphorylates
Reaction: p-T68-CHEK2 dimer + 3 ATP → 2 phospho-CHEK2 {O-phospho-L-threonine at 68, O-phospho-L-serine at 379, O-phospho-L-threonine at 383, O-phospho-L-threonine at 387} + 3 ADP
Compartment: nucleoplasm
Enzyme or catalyst: p-T68-CHEK2 dimer, protein serine/threonine kinase activity (EC 2.7.11.-)
References, PMID: 11390408, 19782031, 18644861
Leads on, in another pathway, to: Phosphorylation of CDC25A by CHEK2 (in Ubiquitin-Mediated Degradation of Phosphorylated Cdc25A); CHEK2 phosphorylates TP53 (in Regulation of TP53 Activity through Phosphorylation); Phosphorylation of Cdc25C at Ser216 by CHEK2 (in Chk1/Chk2(Cds1) mediated inactivation of Cyclin B:Cdk1 complex); CHEK2 phosphorylates BRCA1 (in Recruitment and ATM-mediated phosphorylation of repair and signaling proteins at DNA double strand breaks)

5. ATR phosphorylates TP53
Reaction: 4 ATP + TP53 Tetramer → p-S15-TP53 Tetramer + 4 ADP
Compartment: nucleoplasm
Enzyme or catalyst: ATR:ATRIP:RPA:3' overhanging ssDNA-DSBs:p-MRN:p-S1981,Ac-K3016-ATM:KAT5:BRCA1-C complex:EXO1,DNA2:BLM,WRN:p-S990,Ac-K1249-BRIP1:RAD17:RFC:RAD9:HUS1:RAD1:RHNO1:TOPBP1, protein serine/threonine kinase activity (active unit: ATR:ATRIP) (EC 2.7.11.-)
Where:
  TP53 Tetramer = complex of 4 TP53
  p-S15-TP53 Tetramer = complex of 4 p-S15-TP53
  p-S15-TP53: with O-phospho-L-serine at 15
  ATR:ATRIP:RPA:3' overhanging ssDNA-DSBs:p-MRN:p-S1981,Ac-K3016-ATM:KAT5:BRCA1-C complex:EXO1,DNA2:BLM,WRN:p-S990,Ac-K1249-BRIP1:RAD17:RFC:RAD9:HUS1:RAD1:RHNO1:TOPBP1 = complex of RHNO1, ATR:ATRIP:RPA:3' overhanging ssDNA-DSBs:p-MRN:p-S1981,Ac-K3016-ATM:KAT5:BRCA1-C complex:EXO1,DNA2:BLM,WRN:p-S990,Ac-K1249-BRIP1, RAD17:RFC, TOPBP1, RAD9:HUS1:RAD1
  ATR:ATRIP:RPA:3' overhanging ssDNA-DSBs:p-MRN:p-S1981,Ac-K3016-ATM:KAT5:BRCA1-C complex:EXO1,DNA2:BLM,WRN:p-S990,Ac-K1249-BRIP1 = complex of RPA:3' overhanging ssDNA-DSBs:p-MRN:p-S1981,Ac-K3016-ATM:KAT5:BRCA1-C complex:EXO1,DNA2:BLM,WRN:p-S990,Ac-K1249-BRIP1, ATR:ATRIP
  RPA:3' overhanging ssDNA-DSBs:p-MRN:p-S1981,Ac-K3016-ATM:KAT5:BRCA1-C complex:EXO1,DNA2:BLM,WRN:p-S990,Ac-K1249-BRIP1 = complex of RPA heterotrimer, 3' overhanging ssDNA-DSBs:p-MRN:p-S1981,Ac-K3016-ATM:KAT5:BRCA1-C complex:EXO1,DNA2:BLM,WRN:p-S990,Ac-K1249-BRIP1
  RPA heterotrimer = complex of RPA2, RPA1, RPA3
  3' overhanging ssDNA-DSBs:p-MRN:p-S1981,Ac-K3016-ATM:KAT5:BRCA1-C complex:EXO1,DNA2:BLM,WRN:p-S990,Ac-K1249-BRIP1 = complex of phospho-BRIP1, EXO1,DNA2:BLM,WRN, 3' overhanging ssDNA-DSBs:p-MRN:p-S1981,Ac-K3016-ATM:KAT5, BRCA1-C complex
  phospho-BRIP1: with O-phospho-L-serine at 990, N6-acetyl-L-lysine at 1249
  EXO1,DNA2:BLM,WRN = any of DNA2:BLM:TOP3A:RMI1:RMI2, EXO1:BLM,WRN, DNA2:WRN
  DNA2:BLM:TOP3A:RMI1:RMI2 = complex of BLM:TOP3A:RMI1:RMI2, DNA2
  BLM:TOP3A:RMI1:RMI2 = complex of TOP3A, RMI1, RMI2, BLM
  EXO1:BLM,WRN = complex of BLM,WRN, EXO1
  BLM,WRN = any of BLM, WRN
  DNA2:WRN = complex of WRN, DNA2
  3' overhanging ssDNA-DSBs:p-MRN:p-S1981,Ac-K3016-ATM:KAT5 = complex of 3' overhanging ssDNA-DSBs:p-MRN, phospho-ATM, KAT5
  3' overhanging ssDNA-DSBs:p-MRN = complex of 3' overhanging DNA at resected DSB ends, p-MRN
  BRCA1-C complex = complex of p-5S-BRCA1:p-2T-BARD1, p-S327,T847,T859-RBBP8 homotetramer
  p-5S-BRCA1:p-2T-BARD1 = any of p-5S-BRCA1:p-2T-BARD1, K6PolyUb,p-5S-BRCA1:K6PolyUb,p-2T-BARD1
  p-S327,T847,T859-RBBP8 homotetramer = complex of 4 phospho-RBBP8 {O-phospho-L-serine at 327, O-phospho-L-threonine at 847, O-phospho-L-threonine at 859}
  ATR:ATRIP = complex of ATR, ATRIP
  RAD17:RFC = complex of RFC5, RFC3, RFC2, RAD17, RFC4
  RAD9:HUS1:RAD1 = complex of RAD1, RAD9, E1BG06
  RAD9 = any of RAD9A, RAD9B
References, PMID: 10435622, 9925639
Follows, from another pathway: TP53 forms homotetramers (in Regulation of TP53 Expression); ATR activation at DNA DSBs (in Processing of DNA double-strand break ends)
Leads on, in another pathway, to: PLK3 phosphorylates TP53 (in Regulation of TP53 Activity through Phosphorylation); CHEK2 phosphorylates TP53 (in Regulation of TP53 Activity through Phosphorylation)

Members (sub-pathways included) (100): A0A3Q1MEU7, A0A3Q1MNS5, A0A452DJK3, ABRAXAS1, ATM, ATR, ATRIP, BABAM1, BABAM2, BARD1, BLM, BRCA1, BRCC3, BRIP1, CCNA1, CCNA2, CCNB1, CDC25C, CDK1, CHEK2, DNA2, E1B7N8, E1B896, E1B975, E1BAA6, E1BDE9, E1BG06, E1BHL3, E1BL10, E1BL49, E1BM22, E1BPK0, EXO1, F1MJU1, F1N6G1, F2Z4E8, G3MWH4, G3MXG1, G3MXG7, G3MXL0, G3MXT2, G3MYB1, G3MZR4, G3N011, G3N080, G3N0F3, G3N0L9, G3N1G0, G3N1R5, G3N3L9, G5E6I9, G5E6T5, H2AC12, H2AC20, H2B, H2BC13, H2BC26, H3-4, H4C3, HERC2, KAT5, LOC107131750, MDC1, MRE11, NBN, NSD2, PIAS4, RAD1, RAD17, RAD50, RAD9A, RAD9B, RBBP8, RFC2, RFC3, RFC4, RFC5, RHNO1, RMI1, RMI2, RNF168, RNF8, RPA1, RPA2, RPA3, SFN, TOP3A, TOPBP1, TP53, TP53BP1, UBE2N, UIMC1, WEE1, WRN, YWHAB, YWHAE, YWHAG, YWHAH, YWHAQ, YWHAZ